Organism: Cucumis sativus
Source: MapMan bin assignment (MapMan store resource 536)

Genes assigned to this bin (1):
- csav3_4g014660

MapMan bin: Protein homeostasis > protein quality control > mitochondrial Hsp70 chaperone system > chaperone (mtHsc70)
Identifier: 19.1.3.1
Parent bin: Protein homeostasis > protein quality control > mitochondrial Hsp70 chaperone system
